One subsystem of phaeogem Pelvetia canaliculata, a genome-scale metabolic model of Pelvetia canaliculata: 3 reactions and 39 genes.

- ATP + AMP ⇌ 2 ADP in the cytosol. adenylate kinase, encoded by (P_canaliculata_contig13500_4501_1) or (P_canaliculata_contig1193_2480_1) or (P_canaliculata_contig140436_5216_1) or (P_canaliculata_contig640_19780_1 and P_canaliculata_contig2237_10966_1) or (P_canaliculata_contig56_18588_1) or (P_canaliculata_contig5106_17872_1) or (P_canaliculata_contig171_8646_1) or (P_canaliculata_contig4231_16282_1) or (P_canaliculata_contig22566_11035_1) or (P_canaliculata_contig14008_5179_1) or (P_canaliculata_contig30645_13675_1) or (P_canaliculata_contig5866_19015_1) or (P_canaliculata_contig19151_9645_1) or (P_canaliculata_contig1860_9387_1) or (P_canaliculata_contig13073_3981_1) or (P_canaliculata_contig56_18588_1 and P_canaliculata_contig5550_18530_1) or (P_canaliculata_contig410_15981_1) or (P_canaliculata_contig3018_13562_1 and P_canaliculata_contig22566_11035_1) or (P_canaliculata_contig179_9060_1 and P_canaliculata_contig5106_17872_1) or (P_canaliculata_contig1969_9867_1 and P_canaliculata_contig5866_19015_1 and P_canaliculata_contig12102_2748_1 and P_canaliculata_contig48_17371_1 and P_canaliculata_contig2077_10369_1) or (P_canaliculata_contig796_21642_1) or (P_canaliculata_contig37876_15345_1 and P_canaliculata_contig140436_5216_1) or (P_canaliculata_contig77_21338_1) or (P_canaliculata_contig410_15980_1).
- IMP + L-aspartate + GTP → N6-(1,2-dicarboxyethyl)AMP + phosphate + GDP + 2 H+ in the cytosol. IMP:L-aspartate ligase (GDP-forming), encoded by P_canaliculata_contig49_17535_1.
- N6-(1,2-dicarboxyethyl)AMP → AMP + fumarate in the cytosol. N6-(1,2-Dicarboxyethyl)AMP AMP-lyase, encoded by (P_canaliculata_contig71580_20697_1 and P_canaliculata_contig80239_21756_1 and P_canaliculata_contig8747_22593_1 and P_canaliculata_contig7334_20895_1) or (P_canaliculata_contig321_14034_1) or (P_canaliculata_contig10517_701_1) or (P_canaliculata_contig7334_20896_1) or (P_canaliculata_contig7334_20895_1 and P_canaliculata_contig80239_21756_1 and P_canaliculata_contig129668_3843_1 and P_canaliculata_contig71580_20697_1 and P_canaliculata_contig8747_22593_1 and P_canaliculata_contig7334_20896_1) or (P_canaliculata_contig71580_20697_1 and P_canaliculata_contig7334_20895_1) or (P_canaliculata_contig294_13320_1) or (P_canaliculata_contig166098_8074_1).

Subsystem: adenosine ribonucleotides de novo biosynthesis